RNA processing > organelle machinery > post-transcriptional gene expression regulation > plastidial RNA processing factor (SVR7)
Cucumis sativus L., MapMan bin assignment (PLAZA 5.0)

Identifier: 16.11.5.9
Parent bin: RNA processing > organelle machinery > post-transcriptional gene expression regulation

Genes assigned to this bin (1):
- CsaV3_1G015490
